# Cellular respiration > oxidative phosphorylation > cytochrome c reductase complex

Organism: Selaginella moellendorffii
Source: MapMan bin assignment (PLAZA 5.0)

Cellular respiration > oxidative phosphorylation > cytochrome c reductase complex > component cytochrome c1 (1):
SMO203G0258

Cellular respiration > oxidative phosphorylation > cytochrome c reductase complex > peptidase component MPP heterodimer (3):
- SMO117G0298
- SMO184G0012
- SMO337G0115

Cellular respiration > oxidative phosphorylation > cytochrome c reductase complex > Rieske iron-sulphur component UCR1 (1):
- SMO117G0364

Cellular respiration > oxidative phosphorylation > cytochrome c reductase complex > component QCR6 (1):
SMO117G0126

Cellular respiration > oxidative phosphorylation > cytochrome c reductase complex > component QCR7 (1):
- SMO169G0058

Cellular respiration > oxidative phosphorylation > cytochrome c reductase complex > component QCR8 (1):
SMO117G0077

Identifier: 2.4.3
Parent bin: Cellular respiration > oxidative phosphorylation
Child terms with annotated genes: Cellular respiration > oxidative phosphorylation > cytochrome c reductase complex > component cytochrome c1 (1); Cellular respiration > oxidative phosphorylation > cytochrome c reductase complex > peptidase component MPP heterodimer (3); Cellular respiration > oxidative phosphorylation > cytochrome c reductase complex > Rieske iron-sulphur component UCR1 (1); Cellular respiration > oxidative phosphorylation > cytochrome c reductase complex > component QCR6 (1); Cellular respiration > oxidative phosphorylation > cytochrome c reductase complex > component QCR7 (1); Cellular respiration > oxidative phosphorylation > cytochrome c reductase complex > component QCR8 (1)
